myo-inositol degradation I in Roseitalea porphyridii
Subsystem of Roseitalea-porphyridii (paromita98/RECONSTRUCTION-OF-GENOME-SCALE-METABOLIC-MODEL), a genome-scale metabolic model of Roseitalea porphyridii. It holds 3 reactions and 2 genes.

1. 3-Oxopropanoate:NAD+ oxidoreductase (decarboxylating, CoA-acetylating), EC 1.2.1.18
   NAD + CoA + 3-Oxopropanoate -> CO2 + NADH + Acetyl-CoA  (cytosol)
   Genes: NZ_CP036532_1_2386241_2384775 or NZ_CP036532_1_900471_899014

2. 3-Oxopropanoate:NADP+ oxidoreductase (decarboxylating, CoA-acetylating), EC 1.2.1.18
   NADP + CoA + 3-Oxopropanoate -> CO2 + NADPH + Acetyl-CoA  (cytosol)
   Genes: NZ_CP036532_1_2386241_2384775 or NZ_CP036532_1_900471_899014

3. 3-oxopropanoate:NADP+ oxidoreductase (CoA-malonylating), EC 1.2.1.18
   NADP + CoA + 3-Oxopropanoate <-> H+ + NADPH + Malonyl-CoA  (cytosol)
   Genes: NZ_CP036532_1_2386241_2384775 or NZ_CP036532_1_900471_899014